# Redox homeostasis > thiol-based redox regulation > peroxiredoxin activities > typical 2-Cys peroxiredoxin (2-CysPrx)

Organism: Carpinus fangiana
Source: MapMan bin assignment (PLAZA 5.0)

Genes assigned to this bin (1):
- Cfa016671

Identifier: 10.4.2.1
Parent bin: Redox homeostasis > thiol-based redox regulation > peroxiredoxin activities
